A KEGG organism pathway
Organism: Burkholderia lata (Prokaryotes > Bacteria > Betaproteobacteria > Burkholderia)
Genes are placed on KEGG's reference pathway by orthology. The organism may not use every step.

Reactions:
- trans,trans-Farnesyl diphosphate => Presqualene diphosphate. 2 trans,trans-Farnesyl diphosphate <=> Diphosphate + Presqualene diphosphate (R00702, EC 2.5.1.21). Catalysed by farnesyl-diphosphate farnesyltransferase: Bcep18194_B1749.
- Presqualene diphosphate => Squalene. Presqualene diphosphate + NADPH + H+ <=> Diphosphate + Squalene + NADP+ (R02872, EC 2.5.1.21). Catalysed by farnesyl-diphosphate farnesyltransferase: Bcep18194_B1749.
- Squalene <=> Diploptene (R07322, EC 5.4.99.17). Catalysed by squalene-hopene/tetraprenyl-beta-curcumene cyclase: Bcep18194_B0019, Bcep18194_C7519.
- Squalene => Diplopterol. Squalene + H2O <=> Diplopterol (R07323, EC 4.2.1.129). Catalysed by squalene-hopene/tetraprenyl-beta-curcumene cyclase: Bcep18194_B0019, Bcep18194_C7519.

This pathway is Sesquiterpenoid and triterpenoid biosynthesis - Burkholderia lata.
KEGG pathway bur00909
Class: Metabolism > Metabolism of terpenoids and polyketides

Sesquiterpenoids (C15 terpenoids) are a group of terpenoids consisting of three isoprene units. They are derive from farnesyl diphosphate (FPP) and can be cyclized to produce various skeletal structures. Sesquiterpenoid biosynthesis begins with the loss of diphosphate from FPP under the action of sesquiterpene synthesis enzymes, generating an allylic cation that is highly susceptible to intramolecular attacks. Cyclization of the farnesyl cation may take place onto either of the remaining double bonds with the result that 6-, 10-, or 11-membered rings may be formed. Many sesquiterpenoids have been isolated from plants, fungi, marine organisms, and Streptomyces species. This map shows a few examples of acyclic and cyclic sesquiterpenoids.
